Steroid biosynthesis in unclassified Clostridiales Family XIII. Incertae Sedis (metagenomic species pangenome msp_0472)
Subsystem of Gut microbiome atlas model msp_0472, a genome-scale metabolic model of unclassified Clostridiales Family XIII. Incertae Sedis (metagenomic species pangenome msp_0472). It holds 3 reactions.
The model file names no subsystems; reactions are grouped by the subsystem or pathway that their identifiers have in BiGG, VMH, KEGG or MetaCyc, so a group may be only a fragment of its pathway.

1. S-Adenosyl-L-methionine:zymosterol C-methyltransferase (rxn03063), EC 2.1.1.41
   S-Adenosyl-L-methionine + Zymosterol -> S-Adenosyl-homocysteine + H+ + Fecosterol  (cytosol)

2. S-adenosyl-L-methionine:24-methylenelophenol C-methyltransferase (rxn04028), EC 2.1.1.143
   S-Adenosyl-L-methionine + 24-Methylene lophenol -> S-Adenosyl-homocysteine + H+ + 24-Ethylidene lophenol  (cytosol)

3. rxn07312, EC 2.1.1.41
   S-Adenosyl-L-methionine + Cycloartenol -> S-Adenosyl-homocysteine + H+ + 24-Methylenecycloartanol  (cytosol)